Lipoic acid metabolism - Xanthomonas cannabis DAR41331
KEGG pathway xcd00785
Organism: Xanthomonas cannabis DAR41331
Genes are placed on KEGG's reference pathway by orthology. The organism may not use every step.
Only part of this genome's gene assignments is listed here.
Class: Metabolism > Metabolism of cofactors and vitamins

## Glycine cleavage system (module M00621, partly present)
1) Glycine + Lipoylprotein => [Protein]-S8-aminomethyldihydrolipoyllysine + CO2. Reaction R03425.
2) [Protein]-S8-aminomethyldihydrolipoyllysine + Tetrahydrofolate <=> Dihydrolipoylprotein + 5,10-Methylenetetrahydrofolate + Ammonia (R04125, EC 2.1.2.10). Catalysed by glycine cleavage system T protein (aminomethyltransferase): gcvT (RZV17_14605).
3) Dihydrolipoylprotein <=> Lipoylprotein. Dihydrolipoylprotein + NAD+ <=> Lipoylprotein + NADH + H+ (R03815, EC 1.8.1.4). Catalysed by dihydrolipoyl dehydrogenase: lpdA (RZV17_07725), lpdA (RZV17_17035).
4) From the substrate of step 2: Glycine + Tetrahydrofolate => Ammonia + 5,10-Methylenetetrahydrofolate. Glycine + Tetrahydrofolate + NAD+ <=> 5,10-Methylenetetrahydrofolate + Ammonia + CO2 + NADH + H+ (R01221, EC 1.4.1.27). Catalysed by dihydrolipoyl dehydrogenase: lpdA; glycine cleavage system T protein (aminomethyltransferase): gcvT.

## Further reactions
  Pyruvate + Thiamin diphosphate => 2-(alpha-Hydroxyethyl)thiamine diphosphate. Pyruvate + Thiamin diphosphate <=> 2-(alpha-Hydroxyethyl)thiamine diphosphate + CO2 (R00014, EC 1.2.4.1). Catalysed by pyruvate dehydrogenase E1 component: aceE (RZV17_02905).
  2-(alpha-Hydroxyethyl)thiamine diphosphate + Enzyme N6-(lipoyl)lysine <=> [Dihydrolipoyllysine-residue acetyltransferase] S-acetyldihydrolipoyllysine + Thiamin diphosphate (R03270, EC 1.2.4.1). Catalysed by pyruvate dehydrogenase E1 component: aceE.
  Enzyme N6-(dihydrolipoyl)lysine <=> Enzyme N6-(lipoyl)lysine. Enzyme N6-(dihydrolipoyl)lysine + NAD+ <=> Enzyme N6-(lipoyl)lysine + NADH + H+ (R07618, EC 1.8.1.4). Catalysed by dihydrolipoyl dehydrogenase: lpdA.
  Links Thiamin diphosphate + 3-Methyl-2-oxobutanoic acid and 2-Methyl-1-hydroxypropyl-ThPP. 3-Methyl-2-oxobutanoic acid + Thiamin diphosphate <=> 2-Methyl-1-hydroxypropyl-ThPP + CO2 (R07599, EC 1.2.4.4). Catalysed by 2-oxoisovalerate dehydrogenase E1 component subunit alpha: pdhA (RZV17_02265).
  Links 2-Methyl-1-hydroxypropyl-ThPP + Enzyme N6-(lipoyl)lysine and Thiamin diphosphate + [Dihydrolipoyllysine-residue (2-methylpropanoyl)transferase] S-(2-methylpropanoyl)dihydrolipoyllysine. 2-Methyl-1-hydroxypropyl-ThPP + Enzyme N6-(lipoyl)lysine <=> [Dihydrolipoyllysine-residue (2-methylpropanoyl)transferase] S-(2-methylpropanoyl)dihydrolipoyllysine + Thiamin diphosphate (R07600, EC 1.2.4.4). Catalysed by 2-oxoisovalerate dehydrogenase E1 component subunit alpha: pdhA.
  Links Thiamin diphosphate + 4-Methyl-2-oxopentanoate and 3-Methyl-1-hydroxybutyl-ThPP. 4-Methyl-2-oxopentanoate + Thiamin diphosphate <=> 3-Methyl-1-hydroxybutyl-ThPP + CO2 (R07601, EC 1.2.4.4). Catalysed by 2-oxoisovalerate dehydrogenase E1 component subunit alpha: pdhA.
  Links 3-Methyl-1-hydroxybutyl-ThPP + Enzyme N6-(lipoyl)lysine and Thiamin diphosphate + [Dihydrolipoyllysine-residue (2-methylpropanoyl)transferase] S-(3-methylbutanoyl)dihydrolipoyllysine. 3-Methyl-1-hydroxybutyl-ThPP + Enzyme N6-(lipoyl)lysine <=> [Dihydrolipoyllysine-residue (2-methylpropanoyl)transferase] S-(3-methylbutanoyl)dihydrolipoyllysine + Thiamin diphosphate (R07602, EC 1.2.4.4). Catalysed by 2-oxoisovalerate dehydrogenase E1 component subunit alpha: pdhA.
  Links Thiamin diphosphate + (S)-3-Methyl-2-oxopentanoic acid and 2-Methyl-1-hydroxybutyl-ThPP. (S)-3-Methyl-2-oxopentanoic acid + Thiamin diphosphate <=> 2-Methyl-1-hydroxybutyl-ThPP + CO2 (R07603, EC 1.2.4.4). Catalysed by 2-oxoisovalerate dehydrogenase E1 component subunit alpha: pdhA.
  Links 2-Methyl-1-hydroxybutyl-ThPP + Enzyme N6-(lipoyl)lysine and Thiamin diphosphate + [Dihydrolipoyllysine-residue (2-methylpropanoyl)transferase] S-(2-methylbutanoyl)dihydrolipoyllysine. 2-Methyl-1-hydroxybutyl-ThPP + Enzyme N6-(lipoyl)lysine <=> [Dihydrolipoyllysine-residue (2-methylpropanoyl)transferase] S-(2-methylbutanoyl)dihydrolipoyllysine + Thiamin diphosphate (R07604, EC 1.2.4.4). Catalysed by 2-oxoisovalerate dehydrogenase E1 component subunit alpha: pdhA.
  [Dihydrolipoyllysine-residue succinyltransferase] S-glutaryldihydrolipoyllysine => Enzyme N6-(dihydrolipoyl)lysine + Glutaryl-CoA. Glutaryl-CoA + Enzyme N6-(dihydrolipoyl)lysine <=> CoA + [Dihydrolipoyllysine-residue succinyltransferase] S-glutaryldihydrolipoyllysine (R02571, EC 2.3.1.61). Catalysed by 2-oxoglutarate dehydrogenase E2 component (dihydrolipoamide succinyltransferase): sucB (RZV17_07730).
  [Dihydrolipoyllysine-residue succinyltransferase] S-succinyldihydrolipoyllysine => Succinyl-CoA + Enzyme N6-(dihydrolipoyl)lysine. Succinyl-CoA + Enzyme N6-(dihydrolipoyl)lysine <=> CoA + [Dihydrolipoyllysine-residue succinyltransferase] S-succinyldihydrolipoyllysine (R02570, EC 2.3.1.61). Catalysed by 2-oxoglutarate dehydrogenase E2 component (dihydrolipoamide succinyltransferase): sucB.
